# Polyketide sugar unit biosynthesis - Costertonia aggregata
KEGG pathway cagg00523
Organism: Costertonia aggregata (Prokaryotes > Bacteria > Bacteroidota > Costertonia)
Projected from a reference pathway through KEGG orthologs, so not all of it need apply to this organism.
Class: Metabolism > Metabolism of terpenoids and polyketides

dTDP-L-Rha biosynthesis, Glc-1P => dTDP-L-Rha (module M00793, complete in this genome)
1. D-Glucose 1-phosphate => dTDP-glucose. dTTP + D-Glucose 1-phosphate <=> Diphosphate + dTDP-glucose (R02328, EC 2.7.7.24). Catalysed by glucose-1-phosphate thymidylyltransferase: rfbA (HYG79_07795).
2. dTDP-glucose => dTDP-4-oxo-6-deoxy-D-glucose. dTDP-glucose <=> dTDP-4-oxo-6-deoxy-D-glucose + H2O (R06513, EC 4.2.1.46). Catalysed by dTDP-glucose 4,6-dehydratase: HYG79_07710, rfbB (HYG79_07800).
3. dTDP-4-oxo-6-deoxy-D-glucose <=> dTDP-4-dehydro-beta-L-rhamnose (R06514, EC 5.1.3.13). Catalysed by dTDP-4-dehydrorhamnose 3,5-epimerase: rfbC (HYG79_07790).
4. dTDP-4-dehydro-beta-L-rhamnose => dTDP-L-rhamnose. dTDP-L-rhamnose + NADP+ <=> dTDP-4-dehydro-beta-L-rhamnose + NADPH + H+ (R02777, EC 1.1.1.133). Catalysed by dTDP-4-dehydrorhamnose reductase: rfbD (HYG79_07785).

Modules complete in this genome
dTDP-L-Rha biosynthesis, Glc-1P => dTDP-L-Rha (M00793)
